# Phytohormone action > auxin > transport > polar auxin transport > regulatory protein (BIG)

Organism: Triticum dicoccoides
Source: MapMan bin assignment (PLAZA 5.0)

Genes assigned to this bin (2):
- LOC119299465 (auxin transport protein BIG-like)
- LOC119309460 (auxin transport protein BIG-like)

Identifier: 11.2.4.1.3
Parent bin: Phytohormone action > auxin > transport > polar auxin transport
